S-adenosyl-L-methionine biosynthesis in Candidatus Enterococcus testudinis

Class: Amino-acid biosynthesis. Proteins placed by automatic annotation (unreviewed entries).

Sub-pathway: S-adenosyl-L-methionine from L-methionine
Step 1 of 1: methionine adenosyltransferase (EC 2.5.1.6). Genes: metK (A5886_000192, A0A242A2E9)
  L-methionine + ATP + H2O = S-adenosyl-L-methionine + phosphate + diphosphate [RHEA:21080]
